A KEGG organism pathway
Organism: Aneurinibacillus sp. XH2 (Prokaryotes > Bacteria > Bacilli > Aneurinibacillus)
Projected from a reference pathway through KEGG orthologs, so not all of it need apply to this organism.

[Reactions]
- D-Glucose 1-phosphate <=> D-Glucose 6-phosphate (R08639, EC 5.4.2.2). Catalysed by phosphoglucomutase: ACH33_13305; phosphomannomutase / phosphoglucomutase: ACH33_10745.
- D-Glucose 6-phosphate <=> D-Fructose 6-phosphate (R00771, EC 5.3.1.9). Catalysed by glucose-6-phosphate isomerase: ACH33_12550, ACH33_13310.
- alpha,alpha-Trehalose => alpha,alpha'-Trehalose 6-phosphate. alpha,alpha-Trehalose + Protein N(pi)-phospho-L-histidine <=> alpha,alpha'-Trehalose 6-phosphate + Protein histidine (R02780, EC 2.7.1.201). Catalysed by sugar PTS system EIIA component: ACH33_12730.
- Maltose => Maltose 6'-phosphate. Protein N(pi)-phospho-L-histidine + Maltose <=> Protein histidine + Maltose 6'-phosphate (R04111, EC 2.7.1.208). Catalysed by sugar PTS system EIIA component: ACH33_12730.

The pathway described above: Starch and sucrose metabolism - Aneurinibacillus sp. XH2
KEGG pathway anx00500
Class: Metabolism > Carbohydrate metabolism
